Organism: marine gamma proteobacterium HTCC2143. Proteins placed by automatic annotation (unreviewed entries).

Sub-pathway: isopentenyl diphosphate from 1-deoxy-D-xylulose 5-phosphate
Step 1 of 6: 1-deoxy-D-xylulose-5-phosphate reductoisomerase (EC 1.1.1.267). Genes: dxr (GP2143_02259, A0YE73)
  2-C-methyl-D-erythritol 4-phosphate + NADP(+) = 1-deoxy-D-xylulose 5-phosphate + NADPH + H(+) [RHEA:13717]
Step 2 of 6: 2-C-methyl-D-erythritol 4-phosphate cytidylyltransferase (EC 2.7.7.60). Genes: ispD (GP2143_03104, A0YEP2)
  2-C-methyl-D-erythritol 4-phosphate + CTP + H(+) = 4-CDP-2-C-methyl-D-erythritol + diphosphate [RHEA:13429]
Step 3 of 6: 4-(cytidine 5'-diphospho)-2-C-methyl-D-erythritol kinase (EC 2.7.1.148). Genes: ispE (GP2143_00817, A0YF41)
  4-CDP-2-C-methyl-D-erythritol + ATP = 4-CDP-2-C-methyl-D-erythritol 2-phosphate + ADP + H(+) [RHEA:18437]
Step 4 of 6: 2-C-methyl-D-erythritol 2,4-cyclodiphosphate synthase (EC 4.6.1.12). Genes: ispF (GP2143_03109, A0YEP3)
  4-CDP-2-C-methyl-D-erythritol 2-phosphate = 2-C-methyl-D-erythritol 2,4-cyclic diphosphate + CMP [RHEA:23864]
Step 5 of 6: (E)-4-hydroxy-3-methylbut-2-enyl-diphosphate synthase (flavodoxin) (EC 1.17.7.3). Genes: ispG (GP2143_07999, A0YCF7)
  (2E)-4-hydroxy-3-methylbut-2-enyl diphosphate + oxidized [flavodoxin] + H2O + 2 H(+) = 2-C-methyl-D-erythritol 2,4-cyclic diphosphate + reduced [flavodoxin] [RHEA:43604]
Step 6 of 6: 4-hydroxy-3-methylbut-2-enyl diphosphate reductase (EC 1.17.7.4). Genes: ispH (GP2143_10347, A0YDV6)
  isopentenyl diphosphate + 2 oxidized [2Fe-2S]-[ferredoxin] + H2O = (2E)-4-hydroxy-3-methylbut-2-enyl diphosphate + 2 reduced [2Fe-2S]-[ferredoxin] + 2 H(+) [RHEA:24488]
  dimethylallyl diphosphate + 2 oxidized [2Fe-2S]-[ferredoxin] + H2O = (2E)-4-hydroxy-3-methylbut-2-enyl diphosphate + 2 reduced [2Fe-2S]-[ferredoxin] + 2 H(+) [RHEA:24825]

Pathway: isopentenyl diphosphate biosynthesis via DXP pathway (isoprenoid biosynthesis) in marine gamma proteobacterium HTCC2143.
